Taurine and hypotaurine metabolism in unclassified Bacteroidales (metagenomic species pangenome msp_0991)
Subsystem of Gut microbiome atlas model msp_0991, a genome-scale metabolic model of unclassified Bacteroidales (metagenomic species pangenome msp_0991). It holds 3 reactions.
The model file names no subsystems; reactions are grouped by the subsystem or pathway that their identifiers have in BiGG, VMH, KEGG or MetaCyc, so a group may be only a fragment of its pathway.

1. Acetyl-CoA:orthophosphate acetyltransferase, EC 2.3.1.8
   Phosphate + Acetyl-CoA + H+ <=> CoA + Acetylphosphate  (cytosol)

2. ATP:acetate phosphotransferase, EC 2.7.2.1, 2.7.2.15
   ADP + Acetylphosphate => ATP + Acetate + H+  (cytosol)

3. rxn01758
   H2O + NAD + 3-Sulfinoalanine => NADH + H+ + L-Cysteate  (cytosol)